Upstream protein: VDR
Organism: Homo sapiens
Modification: phosphorylation
Evidence: text mining, prediction, high-throughput screens or automatic expansion of pathway diagrams; not curated as such by hand; the effect may be indirect
Protein name: Vitamin D3 receptor

Proteins and sites reported downstream:
VDR: Ser208 [RLIMS-P; PMID 8622969]